Organism: Mizuhopecten yessoensis. Proteins placed by automatic annotation (unreviewed entries).

Sub-pathway: L-serine from 3-phospho-D-glycerate
Step 1 of 3: phosphoglycerate dehydrogenase (EC 1.1.1.95). Genes: KP79_PYT19831 (A0A210PSH2)
  (2R)-3-phosphoglycerate + NAD(+) = 3-phosphooxypyruvate + NADH + H(+) [RHEA:12641]
Step 2 of 3: phosphoserine transaminase (EC 2.6.1.52). Genes: KP79_PYT22897 (A0A210QLK6)
  O-phospho-L-serine + 2-oxoglutarate = 3-phosphooxypyruvate + L-glutamate [RHEA:14329]
  4-(phosphooxy)-L-threonine + 2-oxoglutarate = (R)-3-hydroxy-2-oxo-4-phosphooxybutanoate + L-glutamate [RHEA:16573]

Pathway: L-serine biosynthesis (amino-acid biosynthesis) in Mizuhopecten yessoensis.
